Organism: Kluyvera intermedia NCTC12125, genome GCF_900635475.1 (Gammaproteobacteria); 8 of 8 orthologous groups of one pathway present.

- Zwf, Glucose-6-phosphate dehydrogenase (COG0364; EC 1.1.1.49): EL028_RS04260 (WP_062776153.1, 491 aa)
  D-glucose 6-phosphate + NADP(+) = 6-phospho-D-glucono-1,5-lactone + NADPH + H(+)
- Pgl, 6-phosphogluconolactonase (COG0363; EC 3.1.1.31): EL028_RS10240 (WP_062775153.1, 266 aa)
  6-phospho-D-glucono-1,5-lactone + H2O = 6-phospho-D-gluconate + H(+)
- Gnd, 6-phosphogluconate dehydrogenase (COG0362; EC 1.1.1.44): EL028_RS02815 (WP_062778301.1, 468 aa)
  6-phospho-D-gluconate + NADP(+) = D-ribulose 5-phosphate + CO2 + NADPH
- Rpe, Ribulose-5-phosphate 3-epimerase (COG0036; EC 5.1.3.1): EL028_RS19180 (WP_062775680.1, 225 aa)
  D-ribulose 5-phosphate = D-xylulose 5-phosphate
- RpiA, Ribose 5-phosphate isomerase A (COG0120; EC 5.3.1.6): EL028_RS21335 (WP_062772996.1, 219 aa)
  aldehydo-D-ribose 5-phosphate = D-ribulose 5-phosphate
- RpiB, Ribose 5-phosphate isomerase B (COG0698; EC 5.3.1.6): EL028_RS03675 (WP_062778532.1, 212 aa)
  aldehydo-D-ribose 5-phosphate = D-ribulose 5-phosphate
- TktA, Transketolase (COG0021; EC 2.2.1.1): EL028_RS12835 (WP_062772112.1, 663 aa), EL028_RS21265 (WP_062772954.1, 663 aa)
  D-sedoheptulose 7-phosphate + D-glyceraldehyde 3-phosphate = aldehydo-D-ribose 5-phosphate + D-xylulose 5-phosphate
- TalB, Transaldolase (COG0176; EC 2.2.1.2): EL028_RS09570 (WP_062774979.1, 220 aa), EL028_RS16480 (WP_062776580.1, 220 aa)
  D-sedoheptulose 7-phosphate + D-glyceraldehyde 3-phosphate = D-erythrose 4-phosphate + beta-D-fructose 6-phosphate

Pathway or system: Pentose phosphate pathway.
